A KEGG organism pathway
Organism: Candidatus Borrelia fainii (Prokaryotes > Bacteria > Spirochaetota > Borrelia)
The steps and any description are KEGG's general ones. This genome's genes are matched to them by orthology.

Reactions:
  Pyridoxal => Pyridoxal phosphate. ATP + Pyridoxal <=> ADP + Pyridoxal phosphate (R00174, EC 2.7.1.35). Catalysed by pyridoxine kinase: BOFE_00910.
  Pyridoxine => Pyridoxine phosphate. ATP + Pyridoxine <=> ADP + Pyridoxine phosphate (R01909, EC 2.7.1.35). Catalysed by pyridoxine kinase: BOFE_00910.
  Pyridoxamine => Pyridoxamine phosphate. ATP + Pyridoxamine <=> ADP + Pyridoxamine phosphate (R02493, EC 2.7.1.35). Catalysed by pyridoxine kinase: BOFE_00910.

Name of this pathway: Vitamin B6 metabolism - Candidatus Borrelia fainii
KEGG pathway bfai00750
Class: Metabolism > Metabolism of cofactors and vitamins
